Fructose and mannose metabolism in Anaerotruncus colihominis ERR2221105
Subsystem of AGORA2 Anaerotruncus colihominis ERR2221105, a genome-scale metabolic model of Anaerotruncus colihominis ERR2221105, version 2.01. It holds 9 reactions and 11 genes.

1. D-Fructose 1-Phosphate D-Glyceraldehyde-3-Phosphate-Lyase, EC 4.1.2.13
   D-Fructose 1-phosphate <-> Dihydroxyacetone phosphate + D-Glyceraldehyde  (cytosol)
   Genes: ERR2221105.contigs.RAST.CDS.709 or ERR2221105.contigs.RAST.CDS.2591 or ERR2221105.contigs.RAST.CDS.2111

2. Hexokinase (D-Mannose:ATP), EC 2.7.1.1, 2.7.1.7
   ATP + D-Mannose -> ADP + proton + D-Mannose 6-phosphate  (cytosol)

3. Mannose-6-Phosphate Isomerase, EC 5.3.1.8
   D-Mannose 6-phosphate <-> D-Fructose 6-phosphate  (cytosol)
   Genes: ERR2221105.contigs.RAST.CDS.696 or ERR2221105.contigs.RAST.CDS.3497 or ERR2221105.contigs.RAST.CDS.420

4. Phosphomannomutase, EC 5.4.2.8
   D-Mannose 1-phosphate <-> D-Mannose 6-phosphate  (cytosol)
   Genes: ERR2221105.contigs.RAST.CDS.4031 or ERR2221105.contigs.RAST.CDS.1676

5. mannose-1-phosphate guanylyltransferase, EC 2.7.7.13
   GTP + proton + D-Mannose 1-phosphate -> GDP-alpha-D-mannose(2-) + Diphosphate  (cytosol)
   Genes: ERR2221105.contigs.RAST.CDS.1676

6. L-rhamnose isomerase, EC 5.3.1.14
   L-Rhamnose <-> L-Rhamnulose  (cytosol)
   Genes: ERR2221105.contigs.RAST.CDS.733

7. D-Turanose transport via ABC system
   ATP [cytosol] + Water [cytosol] + D-Turanose [extracellular space] -> ADP [cytosol] + proton [cytosol] + hydrogenphosphate [cytosol] + D-Turanose [cytosol]

8. D-Turanose degradation
   Water + D-Turanose -> D-Fructose + D-glucose  (cytosol)

9. Hexokinase (D-Fructose:ATP), EC 2.7.1.1, 2.7.1.4
   ATP + D-Fructose -> ADP + D-Fructose 6-phosphate + proton  (cytosol)
   Genes: ERR2221105.contigs.RAST.CDS.773 or ERR2221105.contigs.RAST.CDS.374

Genes: ERR2221105.contigs.RAST.CDS.709, ERR2221105.contigs.RAST.CDS.2591, ERR2221105.contigs.RAST.CDS.2111, ERR2221105.contigs.RAST.CDS.773, ERR2221105.contigs.RAST.CDS.374, ERR2221105.contigs.RAST.CDS.1676, ERR2221105.contigs.RAST.CDS.696, ERR2221105.contigs.RAST.CDS.3497, ERR2221105.contigs.RAST.CDS.420, ERR2221105.contigs.RAST.CDS.4031, ERR2221105.contigs.RAST.CDS.733